A KEGG organism pathway
Organism: Candidatus Kinetoplastidibacterium desouzai (Prokaryotes > Bacteria > Betaproteobacteria > Kinetoplastidibacterium)
Projected from a reference pathway through KEGG orthologs, so not all of it need apply to this organism.

[Reaction sequence 1 (genes listed for only part of it)]
1. D-Erythrose 4-phosphate <=> 4-Phospho-D-erythronate. Reaction R01825. No gene is listed for this step.
2. 4-Phospho-D-erythronate <=> 2-Oxo-3-hydroxy-4-phosphobutanoate. Reaction R04210. No gene is listed for this step.
3. 2-Oxo-3-hydroxy-4-phosphobutanoate <=> O-Phospho-4-hydroxy-L-threonine. O-Phospho-4-hydroxy-L-threonine + 2-Oxoglutarate <=> 2-Oxo-3-hydroxy-4-phosphobutanoate + L-Glutamate (R05085, EC 2.6.1.52). Catalysed by phosphoserine aminotransferase: CDSE_0702.
4. O-Phospho-4-hydroxy-L-threonine => 2-Amino-3-oxo-4-phosphonooxybutyrate. O-Phospho-4-hydroxy-L-threonine + NAD+ <=> 2-Amino-3-oxo-4-phosphonooxybutyrate + NADH + H+ (R05681, EC 1.1.1.262). Catalysed by 4-hydroxythreonine-4-phosphate dehydrogenase: CDSE_0630.
5. 2-Amino-3-oxo-4-phosphonooxybutyrate => 3-Amino-2-oxopropyl phosphate. 2-Amino-3-oxo-4-phosphonooxybutyrate <=> 3-Amino-2-oxopropyl phosphate + CO2 (R07406, EC 1.1.1.262). Catalysed by 4-hydroxythreonine-4-phosphate dehydrogenase: CDSE_0630.
6. 3-Amino-2-oxopropyl phosphate => Pyridoxine phosphate. 3-Amino-2-oxopropyl phosphate + 1-Deoxy-D-xylulose 5-phosphate <=> Pyridoxine phosphate + Orthophosphate + 2 H2O (R05838, EC 2.6.99.2). Catalysed by pyridoxine 5-phosphate synthase: CDSE_0411.
7. Pyridoxine phosphate => Pyridoxal phosphate. Pyridoxine phosphate + Oxygen <=> Hydrogen peroxide + Pyridoxal phosphate (R00278, EC 1.4.3.5). Catalysed by pyridoxamine 5'-phosphate oxidase: CDSE_0853.

[Further reactions]
  Pyridoxine <=> Pyridoxal. Pyridoxine + Oxygen <=> Pyridoxal + Hydrogen peroxide (R01711, EC 1.4.3.5). Catalysed by pyridoxamine 5'-phosphate oxidase: CDSE_0853.
  Pyridoxamine phosphate => Pyridoxal phosphate. Pyridoxamine phosphate + H2O + Oxygen <=> Pyridoxal phosphate + Ammonia + Hydrogen peroxide (R00277, EC 1.4.3.5). Catalysed by pyridoxamine 5'-phosphate oxidase: CDSE_0853.
  Pyridoxamine <=> Pyridoxal. Pyridoxamine + H2O + Oxygen <=> Pyridoxal + Ammonia + Hydrogen peroxide (R01710, EC 1.4.3.5). Catalysed by pyridoxamine 5'-phosphate oxidase: CDSE_0853.

[Compounds on the reference map, across all species]
Pyridoxal phosphate; L-Glutamine; D-Ribose 5-phosphate; D-Glyceraldehyde 3-phosphate; Succinate semialdehyde; Pyridoxal; Glycolaldehyde; D-Erythrose 4-phosphate; Pyridoxine; Pyridoxamine; Pyridoxine phosphate; Pyridoxamine phosphate; 4-Pyridoxate; 4-Pyridoxolactone; 2-(Acetamidomethylene)succinate; 3-Hydroxy-2-methylpyridine-5-carboxylate; 4-Phospho-D-erythronate; 2-(Hydroxymethyl)-4-oxobutanoate; 3-Hydroxy-2-methylpyridine-4,5-dicarboxylate; 2-(Hydroxymethyl)-3-(acetamidomethylene)succinate; 3-Hydroxy-4-hydroxymethyl-2-methylpyridine-5-carboxylate; 2-Methyl-3-hydroxy-5-formylpyridine-4-carboxylate; Isopyridoxal; 5-Pyridoxolactone; 2-Oxo-3-hydroxy-4-phosphobutanoate; O-Phospho-4-hydroxy-L-threonine; 4-Hydroxy-L-threonine; 2-Amino-3-oxo-4-phosphonooxybutyrate; 3-Amino-2-oxopropyl phosphate

The pathway described above: Vitamin B6 metabolism - Candidatus Kinetoplastidibacterium desouzai
KEGG pathway kde00750
Class: Metabolism > Metabolism of cofactors and vitamins

[Related pathways]
  Glycolysis / Gluconeogenesis; Pentose phosphate pathway; Glyoxylate and dicarboxylate metabolism; Thiamine metabolism
